AGORA2 Lactobacillus salivarius ERR2221301: Nucleotide interconversion
Organism: Lactobacillus salivarius ERR2221301
48 reactions and 24 genes.
Reactions are grouped by the subsystem they have in other AGORA2 strains.

- Adenine + H2O + H+ -> Hypoxanthine + Ammonium in the cytoplasm. adenine deaminase (EC 3.5.4.2), encoded by ERR2221301.contigs.RAST.CDS.966.
- AMP + ATP <-> 2 ADP in the cytoplasm. Adenylate Kinase (EC 2.7.4.3), encoded by ERR2221301.contigs.RAST.CDS.1100.
- ADPribose + H2O -> AMP + 2 H+ + alpha-D-Ribose 5-phosphate in the cytoplasm. ADPribose Diphosphatase (EC 3.6.1.13), encoded by ERR2221301.contigs.RAST.CDS.1888 or ERR2221301.contigs.RAST.CDS.1948.
- H2O + adenosine 3,5-bismonophosphate(4-) -> AMP + phosphate in the cytoplasm. 3, 5-Bisphosphate Nucleotidase (EC 3.1.3.7, 3.1.3.97), no gene assigned.
- ATP + Cytidine -> ADP + CMP + H+ in the cytoplasm. ATPcytidine 5-Phosphotransferase (EC 2.7.1.213, 2.7.1.48), encoded by ERR2221301.contigs.RAST.CDS.1841.
- Cytidine + GTP -> CMP + GDP + H+ in the cytoplasm. cytidine kinase (GTP) (EC 2.7.1.213, 2.7.1.48), encoded by ERR2221301.contigs.RAST.CDS.1841.
- ATP + CMP <-> ADP + CDP in the cytoplasm. Cytidylate Kinase (CMP) (EC 2.7.4.14, 2.7.4.25), encoded by ERR2221301.contigs.RAST.CDS.1931.
- ATP + CDP <-> ADP + CTP in the cytoplasm. Nucleoside-Diphosphate Kinase (ATP:CDP) (EC 2.7.4.6), encoded by ERR2221301.contigs.RAST.CDS.344.
- CTP + Reduced thioredoxin -> dCTP + H2O + Oxidized thioredoxin in the cytoplasm. ribonucleoside-triphosphate reductase (CTP) (EC 1.17.4.2), encoded by ERR2221301.contigs.RAST.CDS.306.
- ATP + dCDP <-> ADP + dCTP in the cytoplasm. Nucleoside-Diphosphate Kinase (ATP:dCDP) (EC 2.7.4.6), encoded by ERR2221301.contigs.RAST.CDS.344.
- CDP + Reduced thioredoxin -> dCDP + H2O + Oxidized thioredoxin in the cytoplasm. Ribonucleoside-Diphosphate Reductase (CDP) (EC 1.17.4.1), encoded by ERR2221301.contigs.RAST.CDS.1535 and ERR2221301.contigs.RAST.CDS.1533 and ERR2221301.contigs.RAST.CDS.1534.
- ATP + dCMP <-> ADP + dCDP in the cytoplasm. Cytidylate Kinase (dCMP) (EC 2.7.4.13, 2.7.4.14, 2.7.4.25), encoded by ERR2221301.contigs.RAST.CDS.1931.
- ATP + 2-deoxyadenosine -> ADP + dAMP(2-) + H+ in the cytoplasm. Deoxyadenosine Kinase (EC 2.7.1.145, 2.7.1.74, 2.7.1.76), encoded by (ERR2221301.contigs.RAST.CDS.1423 or ERR2221301.contigs.RAST.CDS.1242) and (ERR2221301.contigs.RAST.CDS.1423 or ERR2221301.contigs.RAST.CDS.1242).
- ATP + dAMP(2-) <-> ADP + dADP in the cytoplasm. ATP:AMP Phosphotransferase Ec:2.7.4.11, encoded by ERR2221301.contigs.RAST.CDS.1100.
- dATP + GMP <-> dADP + GDP in the cytoplasm. guanylate kinase (GMPdATP) (EC 2.7.4.8), encoded by ERR2221301.contigs.RAST.CDS.1332.
- ATP + dADP <-> ADP + dATP in the cytoplasm. Nucleoside-Diphosphate Kinase (ATP:dADP) (EC 2.7.4.6), encoded by ERR2221301.contigs.RAST.CDS.344.
- ATP + Deoxyuridine -> ADP + dUMP + H+ in the cytoplasm. Deoxyuridine Kinase (ATP:Deoxyuridine) (EC 2.7.1.145, 2.7.1.21), encoded by ERR2221301.contigs.RAST.CDS.1353.
- dUMP + 5,10-Methylenetetrahydrofolate -> 7,8-Dihydrofolate + dTMP in the cytoplasm. Thymidylate Synthase (EC 2.1.1.45), encoded by ERR2221301.contigs.RAST.CDS.1805.
- ATP + dTMP -> ADP + dTDP in the cytoplasm. DTMP Kinase (EC 2.7.4.12, 2.7.4.13, 2.7.4.9), encoded by ERR2221301.contigs.RAST.CDS.1543.
- ATP + dTDP <-> ADP + dTTP in the cytoplasm. Nucleoside-Diphosphate Kinase (ATP:dTDP) (EC 2.7.4.6), encoded by ERR2221301.contigs.RAST.CDS.344.
- Guanosine + H2O -> Guanine + D-ribose in the cytoplasm. Guanosine ribohydrolase (EC 3.2.2.1), encoded by ERR2221301.contigs.RAST.CDS.1844.
- H2O + Inosine -> Hypoxanthine + D-ribose in the cytoplasm. Inosine hydrolase (EC 3.2.2.8), encoded by ERR2221301.contigs.RAST.CDS.1844.
- ATP + GDP <-> ADP + GTP in the cytoplasm. Nucleoside-Diphosphate Kinase (ATP:GDP) (EC 2.7.4.6), encoded by ERR2221301.contigs.RAST.CDS.344.
- ATP + UDP <-> ADP + UTP in the cytoplasm. Nucleoside-Diphosphate Kinase (ATP:UDP) (EC 2.7.4.6), encoded by ERR2221301.contigs.RAST.CDS.344.
- ATP + Ammonium + UTP -> ADP + CTP + 2 H+ + phosphate in the cytoplasm. CTP Synthase (NH3) (EC 6.3.4.2), encoded by ERR2221301.contigs.RAST.CDS.266.
- Cytidine + UTP -> CMP + H+ + UDP in the cytoplasm. UTPcytidine 5-phosphotransferase (EC 2.7.1.48), encoded by ERR2221301.contigs.RAST.CDS.1841.
- Reduced thioredoxin + UTP -> dUTP + H2O + Oxidized thioredoxin in the cytoplasm. ribonucleoside-triphosphate reductase (UTP) (EC 1.17.4.2), encoded by ERR2221301.contigs.RAST.CDS.306.
- ATP + dUDP <-> ADP + dUTP in the cytoplasm. Nucleoside-Diphosphate Kinase (ATP:dUDP) (EC 2.7.4.6), encoded by ERR2221301.contigs.RAST.CDS.344.
- ADP + Reduced thioredoxin -> dADP + H2O + Oxidized thioredoxin in the cytoplasm. Ribonucleoside-Diphosphate Reductase (ADP) (EC 1.17.4.1), encoded by ERR2221301.contigs.RAST.CDS.1534 and ERR2221301.contigs.RAST.CDS.1533 and ERR2221301.contigs.RAST.CDS.1535.
- GDP + Reduced thioredoxin -> dGDP + H2O + Oxidized thioredoxin in the cytoplasm. Ribonucleoside-Diphosphate Reductase (GDP) (EC 1.17.4.1), encoded by ERR2221301.contigs.RAST.CDS.1534 and ERR2221301.contigs.RAST.CDS.1533 and ERR2221301.contigs.RAST.CDS.1535.
- ATP + dGMP <-> ADP + dGDP in the cytoplasm. Deoxyguanylate Kinase (dGMP:ATP) (EC 2.7.4.12, 2.7.4.13, 2.7.4.8), encoded by ERR2221301.contigs.RAST.CDS.1332.
- ATP + dGDP <-> ADP + dGTP in the cytoplasm. Nucleoside-Diphosphate Kinase (ATP:dGDP) (EC 2.7.4.6), encoded by ERR2221301.contigs.RAST.CDS.344.
- dGTP + H2O -> Deoxyguanosine + triphosphate(5-) in the cytoplasm. Nucleoside triphosphate tripolyhydrolase (EC 3.1.5.1), encoded by ERR2221301.contigs.RAST.CDS.262.
- ATP + Deoxyguanosine -> ADP + dGMP + H+ in the cytoplasm. ATP:Deoxyguanosine 5-Phosphotransferase (EC 2.7.1.113), encoded by (ERR2221301.contigs.RAST.CDS.1242 or ERR2221301.contigs.RAST.CDS.1423) and (ERR2221301.contigs.RAST.CDS.1242 or ERR2221301.contigs.RAST.CDS.1423).
- AMP + triphosphate(5-) <-> ADP + Diphosphate in the cytoplasm. adenylate kinase (Inorganic triphosphate) (EC 2.7.4.3), encoded by ERR2221301.contigs.RAST.CDS.1100.
- Reduced thioredoxin + UDP -> dUDP + H2O + Oxidized thioredoxin in the cytoplasm. Ribonucleoside-Diphosphate Reductase (UDP) (EC 1.17.4.1), encoded by ERR2221301.contigs.RAST.CDS.1534 and ERR2221301.contigs.RAST.CDS.1533 and ERR2221301.contigs.RAST.CDS.1535.
- ATP + Reduced thioredoxin -> dATP + H2O + Oxidized thioredoxin in the cytoplasm. ribonucleoside-triphosphate reductase (ATP) (EC 1.17.4.2), encoded by ERR2221301.contigs.RAST.CDS.306.
- GTP + Reduced thioredoxin -> dGTP + H2O + Oxidized thioredoxin in the cytoplasm. ribonucleoside-triphosphate reductase (GTP) (EC 1.17.4.2), encoded by ERR2221301.contigs.RAST.CDS.306.
- ATP + Thymidine -> ADP + dTMP + H+ in the cytoplasm. Thymidine Kinase (ATP:Thymidine) (EC 2.7.1.145, 2.7.1.21), encoded by ERR2221301.contigs.RAST.CDS.1353.
- ATP + UMP <-> ADP + UDP in the cytoplasm. UMP Kinase (EC 2.7.4.14, 2.7.4.22, 2.7.4.4), no gene assigned.
- H2O + xanthosine -> D-ribose + Xanthine in the cytoplasm. Xanthosine hydrolase (EC 3.2.2.8), encoded by ERR2221301.contigs.RAST.CDS.1844.
- L-aspartate + GTP + IMP -> N6-(1,2-Dicarboxyethyl)-AMP + GDP + 2 H+ + phosphate in the cytoplasm. Adenylosuccinate Synthase (EC 6.3.4.4), encoded by ERR2221301.contigs.RAST.CDS.1316.
- Cytidine + ITP(3-) -> CMP + H+ + IDP(3-) in the cytoplasm. ITPcytidine 5-phosphotransferase (EC 2.7.4.14), encoded by ERR2221301.contigs.RAST.CDS.1931.
- ATP + IDP(3-) <-> ADP + ITP(3-) in the cytoplasm. Nucleoside-Diphosphate Kinase (ATP:IDP) (EC 2.7.4.6), encoded by ERR2221301.contigs.RAST.CDS.344.
- ATP + GMP <-> ADP + GDP in the cytoplasm. Guanylate Kinase (GMP:ATP) (EC 2.7.4.8), encoded by ERR2221301.contigs.RAST.CDS.1332.
- GMP + 2 H+ + NADPH -> IMP + NADP+ + Ammonium in the cytoplasm. GMP Reductase (EC 1.7.1.7), encoded by ERR2221301.contigs.RAST.CDS.1610.
- H2O + IMP + NAD+ -> H+ + NADH + Xanthosine 5-phosphate in the cytoplasm. IMP Dehydrogenase (EC 1.1.1.205), encoded by ERR2221301.contigs.RAST.CDS.1062.
- ATP + L-glutamine + H2O + Xanthosine 5-phosphate -> AMP + L-glutamate + GMP + 2 H+ + Diphosphate in the cytoplasm. GMP Synthase (EC 6.3.5.2), encoded by ERR2221301.contigs.RAST.CDS.973.

Genes: ERR2221301.contigs.RAST.CDS.966, ERR2221301.contigs.RAST.CDS.1100, ERR2221301.contigs.RAST.CDS.1888, ERR2221301.contigs.RAST.CDS.1948, ERR2221301.contigs.RAST.CDS.1316, ERR2221301.contigs.RAST.CDS.266, ERR2221301.contigs.RAST.CDS.1841, ERR2221301.contigs.RAST.CDS.1931, ERR2221301.contigs.RAST.CDS.1423, ERR2221301.contigs.RAST.CDS.1242, ERR2221301.contigs.RAST.CDS.1332, ERR2221301.contigs.RAST.CDS.1543, ERR2221301.contigs.RAST.CDS.1353, ERR2221301.contigs.RAST.CDS.1610, ERR2221301.contigs.RAST.CDS.973, ERR2221301.contigs.RAST.CDS.1844, ERR2221301.contigs.RAST.CDS.1062, ERR2221301.contigs.RAST.CDS.344, ERR2221301.contigs.RAST.CDS.262, ERR2221301.contigs.RAST.CDS.1534, ERR2221301.contigs.RAST.CDS.1533, ERR2221301.contigs.RAST.CDS.1535, ERR2221301.contigs.RAST.CDS.306, ERR2221301.contigs.RAST.CDS.1805